One subsystem of AGORA2 Escherichia hermannii NBRC 105704, a genome-scale metabolic model of Escherichia hermannii NBRC 105704, version 2.01: 17 reactions and 15 genes.

- ATP + 5-Phospho-alpha-D-ribose 1-diphosphate → Diphosphate + 1-(5-Phosphoribosyl)-ATP in the cytosol. ATP phosphoribosyltransferase (EC 2.4.2.17), encoded by 1115512.3.1583_1.peg. MetaNetX MNXR68424.
- H2O + 1-(5-Phosphoribosyl)-ATP → H+ + Diphosphate + 1-(5-Phosphoribosyl)-AMP in the cytosol. phosphoribosyl-ATP pyrophosphatase (EC 3.6.1.31), encoded by 1115512.3.1576_5_4.peg. MetaNetX MNXR4426.
- H2O + 1-(5-Phosphoribosyl)-AMP → 1-(5-Phosphoribosyl)-5-[(5-phosphoribosylamino)methylideneamino]imidazole-4-carboxamide in the cytosol. phosphoribosyl-AMP cyclohydrolase (EC 3.5.4.19), encoded by 1115512.3.1576_5_4.peg. MetaNetX MNXR4424.
- 1-(5-Phosphoribosyl)-5-[(5-phosphoribosylamino)methylideneamino]imidazole-4-carboxamide ⇌ 5-[(5-phospho-1-deoxyribulos-1-ylamino)methylideneamino]-1-(5-phosphoribosyl)imidazole-4-carboxamide in the cytosol. 1-(5-phosphoribosyl)-5-[(5-phosphoribosylamino)methylideneamino)imidazole-4-carboxamide isomerase (EC 5.3.1.16), encoded by 1115512.3.1578_6.peg. MetaNetX MNXR4439.
- L-glutamine + 5-[(5-phospho-1-deoxyribulos-1-ylamino)methylideneamino]-1-(5-phosphoribosyl)imidazole-4-carboxamide → 5-Amino-1-(5-Phospho-D-ribosyl)imidazole-4-carboxamide + D-erythro-1-(Imidazol-4-yl)glycerol 3-phosphate + L-glutamate + H+ in the cytosol. Imidazole-glycerol-3-phosphate synthase (EC 2.4.2.-), encoded by 1115512.3.1579_7.peg. MetaNetX MNXR31741.
- D-erythro-1-(Imidazol-4-yl)glycerol 3-phosphate → H2O + 3-(Imidazol-4-yl)-2-oxopropyl phosphate in the cytosol. imidazoleglycerol-phosphate dehydratase (EC 4.2.1.19), encoded by 1115512.3.1580_11_8.peg. MetaNetX MNXR3090.
- 2-Oxoglutarate + L-Histidinol phosphate ⇌ L-glutamate + 3-(Imidazol-4-yl)-2-oxopropyl phosphate in the cytosol. Histidinol-phosphate aminotransferase (EC 2.6.1.9), encoded by 1115512.3.1581_9.peg. MetaNetX MNXR31722.
- H2O + L-Histidinol phosphate → L-Histidinol + phosphate in the cytosol. histidinol-phosphatase (EC 3.1.3.15), encoded by 1115512.3.1580_11_8.peg. MetaNetX MNXR2969.
- H2O + L-Histidinol + 2 NAD+ → 3 H+ + L-histidine + 2 NADH in the cytosol. histidinol dehydrogenase (EC 1.1.1.23), encoded by 1115512.3.1582_15.peg. MetaNetX MNXR2968.
- L-histidine → Ammonium + Urocanate in the cytosol. Histidase (EC 4.3.1.3), encoded by g.24323.CDS.3680. MetaNetX MNXR83116.
- H2O + Urocanate → 4-Imidazolone-5-propanoate in the cytosol. Urocanase (EC 4.2.1.49), encoded by g.24323.CDS.3253. KEGG R02914; MetaNetX MNXR105150.
- 4-Imidazolone-5-propanoate + H2O → N-Formimidoyl-L-glutamate + H+ in the cytosol. Imidazolonepropionase (EC 3.5.2.7), encoded by g.24323.CDS.3742. Rhea 23663; KEGG R02288; MetaNetX MNXR100896.
- N-Formimidoyl-L-glutamate + H2O + H+ → Formamide + L-glutamate in the cytosol. formimidoylglutamase (EC 3.5.3.8), encoded by g.24323.CDS.3623 or g.24323.CDS.4111. MetaNetX MNXR33152.
- H+ + L-histidine → CO2 + Histamine in the cytosol. Histidine Decarboxylase (EC 4.1.1.22, 4.1.1.28), encoded by g.24323.CDS.2880. Rhea 20843; KEGG R01167; MetaNetX MNXR100581.
- L-Histidinol + NAD+ ⇌ H+ + L-Histidinal + NADH in the cytosol. L-histidinol:NAD+ oxidoreductase, encoded by g.24323.CDS.1696 or g.24323.CDS.1696. MetaNetX MNXR58251.
- H2O + L-Histidinal + NAD+ → 2 H+ + L-histidine + NADH in the cytosol. L-histidinal:NAD+ oxidoreductase, encoded by g.24323.CDS.1696 or g.24323.CDS.1696. MetaNetX MNXR59227.
- H2O + imidazole-4-acetaldehyde + NAD+ → 2 H+ + imidazol-4-ylacetate + NADH in the cytosol. Imidazole Acetaldeyde Dehydrogenase (EC 1.2.1.3), encoded by g.24323.CDS.2224. Rhea 31062; KEGG R04065; MetaNetX MNXR95745.

Subsystem: Histidine metabolism